Thiamine metabolism - Hoylesella buccalis
KEGG pathway pbuc00730
Organism: Hoylesella buccalis (Prokaryotes > Bacteria > Bacteroidota > Hoylesella)
The steps and any description are KEGG's general ones. This genome's genes are matched to them by orthology.
Class: Metabolism > Metabolism of cofactors and vitamins

## Reactions
- 4-Amino-5-hydroxymethyl-2-methylpyrimidine diphosphate + 2-(2-Carboxy-4-methylthiazol-5-yl)ethyl phosphate => Thiamin monophosphate. 4-Amino-5-hydroxymethyl-2-methylpyrimidine diphosphate + 2-(2-Carboxy-4-methylthiazol-5-yl)ethyl phosphate <=> Thiamin monophosphate + Diphosphate + CO2 (R10712, EC 2.5.1.3). Catalysed by thiamine-phosphate pyrophosphorylase: LK429_12170.
- Thiamin monophosphate => Thiamin diphosphate. ATP + Thiamin monophosphate <=> ADP + Thiamin diphosphate (R00617, EC 2.7.4.16). Catalysed by thiamine-monophosphate kinase: thiL (LK429_11730).
- Thiamin monophosphate => Thiamine. Thiamin monophosphate + H2O <=> Thiamine + Orthophosphate (R02135, EC 3.1.3.1, 3.1.3.100). Catalysed by alkaline phosphatase: LK429_06835; ribosome biogenesis GTPase / thiamine phosphate phosphatase: rsgA (LK429_02250).
- Thiamine => Thiamin diphosphate. ATP + Thiamine <=> AMP + Thiamin diphosphate (R00619, EC 2.7.6.2). Catalysed by thiamine pyrophosphokinase: LK429_01090.
- 4-Amino-5-hydroxymethyl-2-methylpyrimidine diphosphate + 4-Methyl-5-(2-phosphooxyethyl)thiazole => Thiamin monophosphate. 4-Amino-5-hydroxymethyl-2-methylpyrimidine diphosphate + 4-Methyl-5-(2-phosphooxyethyl)thiazole <=> Diphosphate + Thiamin monophosphate (R03223, EC 2.5.1.3). Catalysed by thiamine-phosphate pyrophosphorylase: LK429_12170.
- Thiamin diphosphate => Thiamin monophosphate. Thiamin diphosphate + H2O <=> Thiamin monophosphate + Orthophosphate (R00615, EC 3.6.1.-). Catalysed by ribosome biogenesis GTPase / thiamine phosphate phosphatase: rsgA.
- Thiamin diphosphate => Thiamin triphosphate. Thiamin diphosphate + ADP <=> Thiamin triphosphate + AMP (R11319, EC 2.7.4.3). Catalysed by adenylate kinase: LK429_07565.
- D-Glyceraldehyde 3-phosphate + Pyruvate => 1-Deoxy-D-xylulose 5-phosphate. Pyruvate + D-Glyceraldehyde 3-phosphate <=> 1-Deoxy-D-xylulose 5-phosphate + CO2 (R05636, EC 2.2.1.7). Catalysed by 1-deoxy-D-xylulose-5-phosphate synthase: dxs (LK429_06395).
